Organism: Solanum lycopersicum
Source: TomatoCyc table of 20230103 (computationally predicted pathway/genome database)

Reactions in order:
1. trans-zeatin riboside + H2O + FAD + H+ => adenosine + 3-methyl-4-trans-hydroxy-2-butenal + FADH2 (EC 1.5.99)
   no enzyme is linked to this step in the database
2. cis-zeatin + H2O + FAD + H+ => 3-methyl-4-cis-hydroxy-2-butenal + adenine + FADH2 (EC 1.5.99)
   no enzyme is linked to this step in the database
3. trans-zeatin + H2O + FAD + H+ => adenine + 3-methyl-4-trans-hydroxy-2-butenal + FADH2 (EC 1.5.99)
   enzyme: trans-zeatin:FAD oxidoreductase, encoded by Solyc12g008900.2, Solyc12g008920.4
4. isopentenyl adenosine + H2O + FAD + H+ => adenosine + 3-methylbut-2-enal + FADH2 (EC 1.5.99)
   no enzyme is linked to this step in the database
5. N6-dimethylallyladenine + FAD + H2O + H+ => 3-methylbut-2-enal + adenine + FADH2 (EC 1.5.99)
   enzyme: isopentenyladenine:FAD oxidoreductase, encoded by Solyc01g088160.5, Solyc04g016430.3, Solyc10g017990.2, Solyc10g079870.3, Solyc12g008900.2, Solyc12g008920.4

Genes (6): Solyc12g008900, Solyc12g008920, Solyc01g088160, CKX5, Solyc10g017990, SlCKX7

Pathway name: cytokinins degradation

Identifier: PWY-2841
Synonyms: Cytokinins oxidation
Pathway class: Cytokinin Degradation; Metabolic Clusters
Evidence in the reference record: author statement, experimental
References: PMID 11154345, 12721786

Summary (from the reference record of this pathway):
Cytokinins, which are N6-substituted purine derivatives, are a class of plant hormones that plays important physiological roles in plants, from promotion of cell division, to release of lateral buds from apical dominance or delay of senescence. Cytokinin homeostasis is regulated by the rate of biosynthesis, import, conjugation (mainly in the form of glycosides) and degradation. Cytokinins are irreversibly degraded by cytokinin oxidases which catalyse cleavage of the N6-isopentenyl-side chain resulting in formation of adenine-type compounds. Cytokinins isopentenyladenine, zeatins and their ribosides are cleaved in a single enzymatic step by oxidative side chain cleavage. This activity has been recorded in many plants and is thought to plant a key role in controlling cytokinin levels in plants.
